A KEGG organism pathway
Organism: Tachysurus fulvidraco (yellow catfish) (Eukaryotes > Animals > Fishes > Siluriformes)
Genes are placed on KEGG's reference pathway by orthology. The organism may not use every step.

## Reactions
Ammonia => Carbamoyl phosphate. 2 ATP + Ammonia + CO2 + H2O <=> 2 ADP + Orthophosphate + Carbamoyl phosphate (R00149, EC 6.3.4.16). Catalysed by carbamoyl-phosphate synthase (ammonia): cps1 (113648186).
Ammonia => L-Glutamine. ATP + L-Glutamate + Ammonia <=> ADP + Orthophosphate + L-Glutamine (R00253, EC 6.3.1.2). Catalysed by glutamine synthetase: 113640079, 113642972, 113642974, glula (113651737), 113661738, 113661763, 125139803.
L-Glutamate <=> Ammonia. L-Glutamate + NAD+ + H2O <=> 2-Oxoglutarate + Ammonia + NADH + H+ (R00243, EC 1.4.1.3). Catalysed by glutamate dehydrogenase (NAD(P)+): glud1b (113653483), glud1a (113660977).
L-Glutamate <=> Ammonia. L-Glutamate + NADP+ + H2O <=> 2-Oxoglutarate + Ammonia + NADPH + H+ (R00248, EC 1.4.1.3). Catalysed by glutamate dehydrogenase (NAD(P)+): glud1b, glud1a.
CO2 => HCO3-. HCO3- + H+ <=> CO2 + H2O (R10092, EC 4.2.1.1). Catalysed by carbonic anhydrase: ca9 (113639250), 113645232, ca7 (113649640), ca14 (113652814), ca5a (113656594), ca6 (113658362), ca12 (113659883), ca8 (125145890); carbonic anhydrase 2: cahz (113640376), 113649407.

The pathway described above: Nitrogen metabolism - Tachysurus fulvidraco (yellow catfish)
KEGG pathway tfd00910
Class: Metabolism > Energy metabolism
